# RNA processing > organelle machinery > pre-RNA splicing > plastidial RNA splicing > trans-splicing factor (PPR4)

Organism: Zea mays
Source: MapMan bin assignment (MapMan store resource 537)

Genes assigned to this bin (1):
- LOC732779 (pentatricopeptide repeat protein)

Identifier: 16.6.1.1.6
Parent bin: RNA processing > organelle machinery > pre-RNA splicing > plastidial RNA splicing
